Ubiquinone and other terpenoid-quinone biosynthesis in Jingyaoa shaoxingensis
Subsystem of 2763671.3 (emmamglass/ProbioticsAndWomensHealth), a genome-scale metabolic model of Jingyaoa shaoxingensis. It holds 14 reactions and 18 genes.
The model file names no subsystems; reactions are grouped by the subsystem or pathway that their identifiers have in BiGG, VMH, KEGG or MetaCyc, so a group may be only a fragment of its pathway.
The model names genes by KEGG entries, such as bpro:PMF13cell1_00807. These are probably homologs, not this organism's own genes.

1. Tyrosine Transaminase, EC 2.6.1.1, 2.6.1.5, 2.6.1.57
   L-Tyrosine + 2-Oxoglutarate <-> p-hydroxyphenylpyruvate + L-Glutamate  (cytosol)
   Genes: bpro:PMF13cell1_00807 or mdv:C5Q96_00430 or rum:CK1_23240

2. R08774, EC 2.1.1.201
   2-Polyprenyl-6-methoxy-1,4-benzoquinone + S-Adenosyl-L-methionine <-> 2-Polyprenyl-3-methyl-6-methoxy-1,4-benzoquinone + S-Adenosyl-homocysteine + H+  (cytosol)
   Genes: agv:OJF2_52580 or tsu:Tresu_1685 or thr:TRQ7_00890 or mfi:DSM1535_1297 or sng:SNE_A15350 or lsh:CAB17_04050

3. S-Adenosyl-L-Methione:Demethylmenaquinone Methyltransferase, EC 2.1.1.163
   2dmmq7 + S-Adenosyl-L-methionine <-> mql7 + S-Adenosyl-homocysteine + H+  (cytosol)
   Genes: agv:OJF2_52580 or tsu:Tresu_1685 or thr:TRQ7_00890 or mfi:DSM1535_1297 or sng:SNE_A15350 or lsh:CAB17_04050

4. S-adenosyl-L-methione:demethylmenaquinol methyltransferase, EC 2.1.1.163
   Demethylmenaquinol + S-Adenosyl-L-methionine <-> Menaquinol + S-Adenosyl-homocysteine + H+  (cytosol)
   Genes: agv:OJF2_52580 or tsu:Tresu_1685 or thr:TRQ7_00890 or mfi:DSM1535_1297 or sng:SNE_A15350 or lsh:CAB17_04050

5. R05614, EC 2.1.1.64
   2-Octaprenyl-3-methyl-5-hydroxy-6-methoxy-1,4-benzoquinone + S-Adenosyl-L-methionine <-> Ubiquinone-8 + S-Adenosyl-homocysteine + 3 H+  (cytosol)
   Genes: cvo:CVOL_0041 or kbs:EPA93_33575

6. S-Adenosyl-L-Methionine:3-(All-Trans-Octaprenyl)Benzene-1,2-Diol 2-O-Methyltransferase, EC 2.1.1.222
   2-Octaprenyl-6-hydroxyphenol + S-Adenosyl-L-methionine <-> 2-Octaprenyl-6-methoxyphenol + S-Adenosyl-homocysteine + H+  (cytosol)
   Genes: cvo:CVOL_0041 or kbs:EPA93_33575

7. S-Adenosyl-L-Methionine:3-Polyprenylcatechol 1-O-Methyltransferase;, EC 2.1.1.-, 2.1.1.222
   3-Polyprenylcatechol + S-Adenosyl-L-methionine <-> 2-Polyprenyl-6-methoxyphenol + S-Adenosyl-homocysteine + H+  (cytosol)
   Genes: cvo:CVOL_0041 or kbs:EPA93_33575

8. R08781, EC 2.1.1.114, 2.1.1.64
   2-Polyprenyl-3-methyl-5-hydroxy-6-methoxy-1,4-benzoquinone + S-Adenosyl-L-methionine <-> S-Adenosyl-homocysteine + Q  (cytosol)
   Genes: cvo:CVOL_0041 or kbs:EPA93_33575

9. Nadh:Menaquinone Oxidoreductase, EC 1.6.5.2
   NADH + H+ + mql7 <-> NAD + Menaquinol  (cytosol)
   Genes: csh:Closa_1130 or pta:HPL003_03345 or dat:HRM2_16600 or nth:Nther_0880

10. rxn03397_c, EC 2.1.1.201
   2-Octaprenyl-6-methoxy-1,4-benzoquinone + S-Adenosyl-L-methionine -> 2-Octaprenyl-3-methyl-6-methoxy-1,4-benzoquinone + S-Adenosyl-homocysteine + H+  (cytosol)
   Genes: agv:OJF2_52580 or tsu:Tresu_1685 or thr:TRQ7_00890 or mfi:DSM1535_1297 or sng:SNE_A15350 or lsh:CAB17_04050

11. rxn04674, EC 2.1.1.163
   Demethylphylloquinone + S-Adenosyl-L-methionine -> Vitamin K1 + S-Adenosyl-homocysteine + H+  (cytosol)
   Genes: agv:OJF2_52580 or tsu:Tresu_1685 or thr:TRQ7_00890 or mfi:DSM1535_1297 or sng:SNE_A15350 or lsh:CAB17_04050

12. R07501, EC 2.1.1.-, 2.1.1.295
   2-Methyl-6-phytylquinol + S-Adenosyl-L-methionine -> 2,3-Dimethyl-5-phytylquinol + S-Adenosyl-homocysteine + H+  (cytosol)
   Genes: scar:DWB96_02690

13. Sephchc Synthase, EC 2.2.1.9
   Isochorismate + 2-Oxoglutarate + H+ -> 2-Succinyl-5-enolpyruvyl-6-hydroxy-3-cyclohexene-1-carboxylate + CO2  (cytosol)
   Genes: tpi:TREPR_2540

14. (1R,6R)-6-hydroxy-2-succinylcyclohexa-2,4-diene-1-carboxylate hydrolyase (2-succinylbenzoate-forming), EC 4.2.1.113
   SHCHC -> Succinylbenzoate + H2O  (cytosol)
   Genes: aap:NT05HA_0092

Genes: bpro:PMF13cell1_00807, mdv:C5Q96_00430, rum:CK1_23240, agv:OJF2_52580, tsu:Tresu_1685, thr:TRQ7_00890, mfi:DSM1535_1297, sng:SNE_A15350, lsh:CAB17_04050, csh:Closa_1130, pta:HPL003_03345, dat:HRM2_16600, nth:Nther_0880, scar:DWB96_02690, cvo:CVOL_0041, kbs:EPA93_33575, tpi:TREPR_2540, aap:NT05HA_0092